Organism: Trochodendron aralioides
Source: MapMan bin assignment (PLAZA 5.0)

Condensin I/II complex (4):
TAR375G0513, TAR381G0539, TAR633G0051, TAR633G1694

Condensin I complex (4):
TAR636G3632, TAR624G0007, TAR626G1388, TAR374G0610

Condensin II complex (6):
TAR362G0889, TAR370G0006, TAR376G0399, TAR624G0487, TAR624G0737, TAR633G1027

MapMan bin: Cell cycle organisation > mitosis and meiosis > chromatin condensation
Identifier: 13.3.1
Parent bin: Cell cycle organisation > mitosis and meiosis
Child terms with annotated genes: Cell cycle organisation > mitosis and meiosis > chromatin condensation > condensin I/II complex (4); Cell cycle organisation > mitosis and meiosis > chromatin condensation > condensin I complex (4); Cell cycle organisation > mitosis and meiosis > chromatin condensation > condensin II complex (6)
